One subsystem of AGORA2 Collinsella aerofaciens ERR2221153, a genome-scale metabolic model of Collinsella aerofaciens ERR2221153, version 2.01: 18 reactions.

1. Chorismate pyruvate lyase, EC 4.1.3.40
   chorismate -> 4-hydroxybenzoate + Pyruvate  (cytosol)

2. Hydroxybenzoate octaprenyltransferase, EC 2.5.1.39
   4-hydroxybenzoate + all-trans-Octaprenyl diphosphate -> 3-Octaprenyl-4-hydroxybenzoate + Diphosphate  (cytosol)

3. Octaprenyl-hydroxybenzoate decarboxylase, EC 4.1.1.-
   3-Octaprenyl-4-hydroxybenzoate + proton -> 2-Octaprenylphenol + Carbon dioxide  (cytosol)

4. 2-Octaprenylphenol hydroxylase (anaerobic)
   2-Octaprenylphenol + 2 ATP + 3 Water + Nicotinamide adenine dinucleotide -> 2-Octaprenyl-6-hydroxyphenol + 2 ADP + 3 proton + Nicotinamide adenine dinucleotide - reduced + 2 hydrogenphosphate  (cytosol)

5. 2-octaprenyl-6-hydroxyphenol methylase, EC 2.1.1.222, 2.1.1.64
   2-Octaprenyl-6-hydroxyphenol + S-Adenosyl-L-methionine -> 2-Octaprenyl-6-methoxyphenol + S-Adenosyl-L-homocysteine + proton  (cytosol)

6. 2-octaprenyl-6-methoxyphenol hydroxylase (anaerobic), EC 1.14.13.-
   2-Octaprenyl-6-methoxyphenol + 2 ATP + 3 Water + Nicotinamide adenine dinucleotide -> 2-Octaprenyl-6-methoxy-1,4-benzoquinol + 2 ADP + 3 proton + Nicotinamide adenine dinucleotide - reduced + 2 hydrogenphosphate  (cytosol)

7. 2-Octaprenyl-6-methoxy-benzoquinol methylase, EC 2.1.1.201
   2-Octaprenyl-6-methoxy-1,4-benzoquinol + S-Adenosyl-L-methionine -> 2-Octaprenyl-3-methyl-6-methoxy- 1,4-benzoquinol + S-Adenosyl-L-homocysteine + proton  (cytosol)

8. 2-Octaprenyl-3-methyl-6-methoxy-1,4-benzoquinol hydroxylase (anaerobic), EC 1.14.13.-
   2-Octaprenyl-3-methyl-6-methoxy- 1,4-benzoquinol + 2 ATP + 3 Water + Nicotinamide adenine dinucleotide -> 2-Octaprenyl-3-methyl-5-hydroxy-6-methoxy-1,4-benzoquinol + 2 ADP + 3 proton + Nicotinamide adenine dinucleotide - reduced + 2 hydrogenphosphate  (cytosol)

9. 3-Dimethylubiquinonol 3-methyltransferase, EC 2.1.1.64
   2-Octaprenyl-3-methyl-5-hydroxy-6-methoxy-1,4-benzoquinol + S-Adenosyl-L-methionine -> S-Adenosyl-L-homocysteine + proton + Ubiquinol-8  (cytosol)

10. S-adenosylmethione:2-demthylmenaquinone methyltransferase (menaquinone 7), reversed, EC 2.1.1.163
   S-Adenosyl-L-homocysteine + proton + Menaquinone 7 -> 2-Demethylmenaquinone 7 + S-Adenosyl-L-methionine  (cytosol)

11. 1,4-dihydroxy-2-naphthoate polyprenyltransferase, EC 2.5.1.74
   2-Demethylmenaquinone 7 + Carbon dioxide + Nicotinamide adenine dinucleotide - reduced + Diphosphate -> 1,4-Dihydroxy-2-naphthoate + all-trans-Heptaprenyl diphosphate + Nicotinamide adenine dinucleotide  (cytosol)

12. 1,4-dihydroxy-2-naphthoate octaprenyltransferase, EC 2.5.1.74
   1,4-Dihydroxy-2-naphthoate + proton + all-trans-Octaprenyl diphosphate -> 2-Demethylmenaquinol 8 + Carbon dioxide + Diphosphate  (cytosol)

13. S-adenosylmethione:2-demthylmenaquinone methyltransferase (menaquinone 8)
   2-Demethylmenaquinone 8 + S-Adenosyl-L-methionine -> S-Adenosyl-L-homocysteine + proton + Menaquinone 8  (cytosol)

14. 2 succinyl 6 hydroxy 2 4 cyclohexadiene 1 carboxylate synthase, EC 4.2.99.20, 2.2.1.9
   2-Oxoglutarate + proton + Isochorismate <-> 2-Succinyl-6-hydroxy-2,4-cyclohexadiene-1-carboxylate + Carbon dioxide + Pyruvate  (cytosol)

15. O-succinylbenzoate-CoA synthase, EC 4.2.1.-
   2-Succinyl-6-hydroxy-2,4-cyclohexadiene-1-carboxylate -> Water + o-Succinylbenzoate  (cytosol)

16. o-succinylbenzoate-CoA ligase, EC 6.2.1.26
   ATP + Coenzyme A + o-Succinylbenzoate -> AMP + Diphosphate + O-Succinylbenzoyl-CoA  (cytosol)

17. naphthoate synthase, EC 4.1.3.36
   O-Succinylbenzoyl-CoA -> Coenzyme A + 1,4-Dihydroxy-2-naphthoate  (cytosol)

18. isochorismate synthase, EC 5.4.99.6
   chorismate <-> Isochorismate  (cytosol)

Subsystem: Ubiquinone and other terpenoid-quinone biosynthesis